Ribosome - Pseudomonas serboccidentalis
KEGG pathway plis03010
Organism: Pseudomonas serboccidentalis (Prokaryotes > Bacteria > other Gammaproteobacteria > Pseudomonas)
Genes are placed on KEGG's reference pathway by orthology. The organism may not use every step.
Only part of this genome's gene assignments is listed here.
Class: Genetic Information Processing > Translation

Genes:
  rplA (NN484_13430): large subunit ribosomal protein L1 [K02863]
  rplJ (NN484_13425): large subunit ribosomal protein L10 [K02864]
  rplK (NN484_13435): large subunit ribosomal protein L11 [K02867]
  rplN (NN484_13330): large subunit ribosomal protein L14 [K02874]
  rplO (NN484_13285): large subunit ribosomal protein L15 [K02876]
  rplP (NN484_13345): large subunit ribosomal protein L16 [K02878]
  rplQ (NN484_13250): large subunit ribosomal protein L17 [K02879]
  rplR (NN484_13300): large subunit ribosomal protein L18 [K02881]
  rplB (NN484_13365): large subunit ribosomal protein L2 [K02886]
  rplT (NN484_17545): large subunit ribosomal protein L20 [K02887]
  rplU (NN484_12220): large subunit ribosomal protein L21 [K02888]
  rplV (NN484_13355): large subunit ribosomal protein L22 [K02890]
  rplW (NN484_13370): large subunit ribosomal protein L23 [K02892]
  rplX (NN484_13325): large subunit ribosomal protein L24 [K02895]
  rpmA (NN484_12215): large subunit ribosomal protein L27 [K02899]
  rpmB (NN484_05945): large subunit ribosomal protein L28 [K02902]
  rpmC (NN484_13340): large subunit ribosomal protein L29 [K02904]
  rplC (NN484_13380): large subunit ribosomal protein L3 [K02906]
  rpmD (NN484_13290): large subunit ribosomal protein L30 [K02907]
  rpmE (NN484_14285): large subunit ribosomal protein L31 [K02909]
  rpmF (NN484_17095): large subunit ribosomal protein L32 [K02911]
  rpmG (NN484_05940): large subunit ribosomal protein L33 [K02913]
  rpmH (NN484_06870): large subunit ribosomal protein L34 [K02914]
  rpmI (NN484_17550): large subunit ribosomal protein L35 [K02916]
  rpmJ (NN484_13275): large subunit ribosomal protein L36 [K02919]
  rplE (NN484_13320): large subunit ribosomal protein L5 [K02931]
  rplL (NN484_13420): large subunit ribosomal protein L7/L12 [K02935]
  rplI (NN484_19730): large subunit ribosomal protein L9 [K02939]
  rpsA (NN484_16670): small subunit ribosomal protein S1 [K02945]
  rpsK (NN484_13265): small subunit ribosomal protein S11 [K02948]
  rpsL (NN484_13405): small subunit ribosomal protein S12 [K02950]
  rpsM (NN484_13270): small subunit ribosomal protein S13 [K02952]
  rpsN (NN484_13315): small subunit ribosomal protein S14 [K02954]
  rpsO (NN484_00500): small subunit ribosomal protein S15 [K02956]
  rpsP (NN484_01685): small subunit ribosomal protein S16 [K02959]
  rpsQ (NN484_13335): small subunit ribosomal protein S17 [K02961]
  rpsR (NN484_19720): small subunit ribosomal protein S18 [K02963]
  rpsS (NN484_13360): small subunit ribosomal protein S19 [K02965]
  rpsB (NN484_02080): small subunit ribosomal protein S2 [K02967]
  rpsT (NN484_12195): small subunit ribosomal protein S20 [K02968]
  rpsU (NN484_04070): small subunit ribosomal protein S21 [K02970]
  rpsC (NN484_13350): small subunit ribosomal protein S3 [K02982]
  rpsD (NN484_13260): small subunit ribosomal protein S4 [K02986]
  rpsE (NN484_13295): small subunit ribosomal protein S5 [K02988]
  rpsF (NN484_19715): small subunit ribosomal protein S6 [K02990]
  rpsG (NN484_13400): small subunit ribosomal protein S7 [K02992]
  rpsH (NN484_13310): small subunit ribosomal protein S8 [K02994]
  rpsI (NN484_27145): small subunit ribosomal protein S9 [K02996]
